Organism: Setaria viridis
Source: MapMan bin assignment (PLAZA 5.0)

Genes assigned to this bin (2):
- LOC117833862 (probable pyridoxal 5'-phosphate synthase subunit PDX1.1)
- LOC117843457 (probable pyridoxal 5'-phosphate synthase subunit PDX1.1)

MapMan bin: Coenzyme metabolism > pyridoxalphosphate biosynthesis > pyridoxal 5'-phosphate synthase complex > synthase component
Identifier: 7.7.1.1
Parent bin: Coenzyme metabolism > pyridoxalphosphate biosynthesis > pyridoxal 5'-phosphate synthase complex
